One subsystem of Gut microbiome atlas model msp_0173, a genome-scale metabolic model of Christensenellaceae bacterium Phil1 & [Clostridium] sp. CAG:226 (metagenomic species pangenome msp_0173): 17 reactions.
The model file names no subsystems; reactions are grouped by the subsystem or pathway that their identifiers have in BiGG, VMH, KEGG or MetaCyc, so a group may be only a fragment of its pathway.

1. (R)-Mevalonate:NAD+ oxidoreductase (CoA-acetylating), EC 1.1.1.88
   2 NAD + CoA + Mevalonic acid <-> 2 NADH + 2 H+ + HMG-CoA  (cytosol)

2. ATP:(R)-5-phosphomevalonate phosphotransferase, EC 2.7.4.2
   ATP + 5-phosphomevalonate <-> ADP + 5-diphosphomevalonate  (cytosol)

3. ATP:(R)-5-diphosphomevalonate carboxy-lyase (dehydrating), EC 4.1.1.33
   ATP + 5-diphosphomevalonate -> ADP + Phosphate + CO2 + Isopentenyldiphosphate  (cytosol)

4. Isopentenyl-diphosphate delta3-delta2-isomerase, EC 5.3.3.2
   Isopentenyldiphosphate <-> DMAPP  (cytosol)

5. Dimethylallyl-diphosphate:isopentenyl-diphosphate, EC 2.5.1.1, 2.5.1.10, 2.5.1.29
   Isopentenyldiphosphate + DMAPP -> PPi + Geranyldiphosphate  (cytosol)

6. Geranyl-diphosphate:isopentenyl-diphosphate geranyltrans-transferase, EC 2.5.1.1, 2.5.1.10, 2.5.1.29
   Isopentenyldiphosphate + Geranyldiphosphate -> PPi + Farnesyldiphosphate  (cytosol)

7. trans,trans-Farnesyl-diphosphate:isopentenyl-diphosphate, EC 2.5.1.29
   Isopentenyldiphosphate + Farnesyldiphosphate -> PPi + Geranylgeranyl diphosphate  (cytosol)

8. decaprenyl synthase, EC 2.5.1.91
   7 Isopentenyldiphosphate + Farnesyldiphosphate -> 7 PPi + all trans Decaprenyl diphosphate  (cytosol)

9. di-trans,poly-cis-Decaprenyl-diphosphate:isopentenyl-diphosphate, EC 2.5.1.31
   7 Isopentenyldiphosphate + trans,trans,cis-Geranylgeranyl diphosphate -> 7 PPi + Bactoprenyl diphosphate  (cytosol)

10. CTP: 2-C-Methyl-D-erythritol 4-phosphate cytidylyltransferase, EC 2.7.7.60
   CTP + 2-C-methyl-D-erythritol4-phosphate <-> PPi + 4--cytidine5-diphospho-2-C-methyl-D-erythritol  (cytosol)

11. ATP: 4-(Cytidine 5'-diphospho)-2-C-methyl-D-erythritol, EC 2.7.1.148
   ATP + 4--cytidine5-diphospho-2-C-methyl-D-erythritol <-> ADP + 2-phospho-4--cytidine5-diphospho-2-C-methyl-D-erythritol  (cytosol)

12. 2-Phospho-4-(cytidine 5'-diphospho)-2-C-methyl-D-erythritol, EC 4.6.1.12
   CMP + 2-C-methyl-D-erythritol2-4-cyclodiphosphate -> 2-phospho-4--cytidine5-diphospho-2-C-methyl-D-erythritol  (cytosol)

13. 1-Deoxy-D-xylulose-5-phosphate isomeroreductase, EC 1.1.1.267
   NADP + 2-C-methyl-D-erythritol4-phosphate <-> NADPH + H+ + 1-deoxy-D-xylulose5-phosphate  (cytosol)

14. S-Adenosyl-L-methionine:protein-C-terminal-S-farnesyl-L-cysteine, EC 2.1.1.100
   S-Adenosyl-L-methionine + Protein C-terminal S-farnesyl-L-cysteine -> S-Adenosyl-homocysteine + Protein C-terminal S-farnesyl-L-cysteine methyl ester  (cytosol)

15. (E)-4-hydroxy-3-methylbut-2-en-1-yl-diphosphate:oxidized ferredoxinoxidoreductase (hydrating), EC 1.17.7.1
   2-C-methyl-D-erythritol2-4-cyclodiphosphate + 2 Reducedferredoxin <-> H2O + 1-Hydroxy-2-methyl-2-butenyl 4-diphosphate + 2 Oxidizedferredoxin  (cytosol)

16. isopentenyl-diphosphate:NAD(P)+ oxidoreductase, EC 1.17.1.2
   NADPH + H+ + 1-Hydroxy-2-methyl-2-butenyl 4-diphosphate -> H2O + NADP + Isopentenyldiphosphate  (cytosol)

17. 1-hydroxy-2-methyl-2-(E)-butenyl 4-diphosphate reductase (dmpp), EC 1.17.1.2
   NADH + H+ + 1-Hydroxy-2-methyl-2-butenyl 4-diphosphate -> H2O + NAD + DMAPP  (cytosol)

Subsystem: Terpenoid backbone biosynthesis